Path2Models BMID000000141541: Glycosphingolipid biosynthesis - globo series
Organism: Drosophila willistoni
4 reactions and 5 genes.
The model assigns no subsystems; reactions are grouped by the KEGG pathway of their KEGG reaction, so a group may be only a fragment of its pathway. Arrows are two-way because the pipeline did not curate directions.

reaction | equation | compartment | EC | gene rule | PMID
alpha-N-Acetyl-D-galactosaminide N-acetylgalactosaminohydrolase | H2O + N-acetyl-alpha-D-galactosaminyl-(1->3)-N-acetyl-beta-D-galactosaminyl-(1->3)-alpha-D-galactosyl-(1->4)-beta-D-galactosyl-(1->4)-beta-D-glucosyl-(1<->1)-ceramide <=> N-acetyl-D-galactosamine + N-acetyl-beta-D-galactosaminyl-(1->3)-alpha-D-galactosyl-(1->4)-beta-D-galactosyl-(1->4)-beta-D-glucosyl-(1<->1)-ceramide | intracellular | 3.2.1.49 | LOC6642168 [Dwil_GK15268] | -
Trihexosylceramide N-acetylhexosaminohydrolase | H2O + N-acetyl-beta-D-galactosaminyl-(1->3)-alpha-D-galactosyl-(1->4)-beta-D-galactosyl-(1->4)-beta-D-glucosyl-(1<->1)-ceramide <=> N-acetyl-D-galactosamine + alpha-D-galactosyl-(1->4)-beta-D-galactosyl-(1->4)-D-glucosyl-(1<->1)-ceramide | intracellular | 3.2.1.52 | Hexo2 [Dwil_GK10305] or Hexo1 [Dwil_GK10559] | -
UDP-galactose:lactosylceramide 4II-alpha-D-galactosyltransferase | lactosyl-N-acylsphingosine + UDP-alpha-D-galactose <=> H(+) + UDP + alpha-D-galactosyl-(1->4)-beta-D-galactosyl-(1->4)-D-glucosyl-(1<->1)-ceramide | intracellular | 2.4.1.228 | LOC6642353 [Dwil_GK15176] | -
Trihexosylceramide galactohydrolase | lactosyl-N-acylsphingosine + D-galactopyranose <=> H2O + alpha-D-galactosyl-(1->4)-beta-D-galactosyl-(1->4)-D-glucosyl-(1<->1)-ceramide | intracellular | 3.2.1.22, 3.2.1.47 | LOC6640476 [Dwil_GK21691] | -

Genes: LOC6642168, LOC6642353, Hexo2, Hexo1, LOC6640476